Organism: Georhizobium profundi WS11, genome GCF_003952725.1 (Alphaproteobacteria); 17 of 20 orthologous groups of one pathway present.

- PurF, Glutamine phosphoribosylpyrophosphate amidotransferase (COG0034; EC 2.4.2.14): D5400_RS15245 (WP_126010788.1, 491 aa)
  5-phospho-beta-D-ribosylamine + L-glutamate + diphosphate = 5-phospho-alpha-D-ribose 1-diphosphate + L-glutamine + H2O
- PurD, Phosphoribosylamine-glycine ligase (COG0151; EC 6.3.4.13): D5400_RS17340 (WP_126011159.1, 422 aa)
  5-phospho-beta-D-ribosylamine + glycine + ATP = N(1)-(5-phospho-beta-D-ribosyl)glycinamide + ADP + phosphate + H(+)
- PurN, Folate-dependent phosphoribosylglycinamide formyltransferase (COG0299; EC 2.1.2.2): D5400_RS15005 (WP_126010749.1, 226 aa)
  N(1)-(5-phospho-beta-D-ribosyl)glycinamide + (6R)-10-formyltetrahydrofolate = N(2)-formyl-N(1)-(5-phospho-beta-D-ribosyl)glycinamide + (6S)-5,6,7,8-tetrahydrofolate + H(+)
- PurU, Formyltetrahydrofolate hydrolase (COG0788; EC 3.5.1.10): D5400_RS12970 (WP_126010393.1, 283 aa)
  (6R)-10-formyltetrahydrofolate + H2O = (6S)-5,6,7,8-tetrahydrofolate + formate + H(+)
- PurL1, Phosphoribosylformylglycinamidine (FGAM) synthase, synthetase domain (COG0046; EC 6.3.5.3): D5400_RS11095 (WP_126010078.1, 746 aa)
  N(2)-formyl-N(1)-(5-phospho-beta-D-ribosyl)glycinamide + L-glutamine + ATP + H2O = 2-formamido-N(1)-(5-O-phospho-beta-D-ribosyl)acetamidine + L-glutamate + ADP + phosphate + H(+)
- PurL2, Phosphoribosylformylglycinamidine (FGAM) synthase, glutamine amidotransferase domain (COG0047; EC 6.3.5.3): D5400_RS11105 (WP_126010080.1, 224 aa)
  N(2)-formyl-N(1)-(5-phospho-beta-D-ribosyl)glycinamide + L-glutamine + ATP + H2O = 2-formamido-N(1)-(5-O-phospho-beta-D-ribosyl)acetamidine + L-glutamate + ADP + phosphate + H(+)
- PurS, Phosphoribosylformylglycinamidine (FGAM) synthase, PurS subunit (COG1828; EC 6.3.5.3): D5400_RS11120 (WP_126010081.1, 80 aa)
  N(2)-formyl-N(1)-(5-phospho-beta-D-ribosyl)glycinamide + L-glutamine + ATP + H2O = 2-formamido-N(1)-(5-O-phospho-beta-D-ribosyl)acetamidine + L-glutamate + ADP + phosphate + H(+)
- PurM, Phosphoribosylaminoimidazole (AIR) synthetase (COG0150; EC 6.3.3.1): D5400_RS15000 (WP_126013358.1, 358 aa)
  2-formamido-N(1)-(5-O-phospho-beta-D-ribosyl)acetamidine + ATP = 5-amino-1-(5-phospho-beta-D-ribosyl)imidazole + ADP + phosphate + H(+)
- PurK, Phosphoribosylaminoimidazole carboxylase (NCAIR synthetase) (COG0026; EC 6.3.4.18): D5400_RS19270 (WP_126011807.1, 359 aa)
  5-amino-1-(5-phospho-beta-D-ribosyl)imidazole + hydrogencarbonate + ATP = 5-carboxyamino-1-(5-phospho-D-ribosyl)imidazole + ADP + phosphate + 2 H(+)
- PurE, Phosphoribosylcarboxyaminoimidazole (NCAIR) mutase (COG0041; EC 5.4.99.18): D5400_RS19275 (WP_126011809.1, 174 aa)
  5-carboxyamino-1-(5-phospho-D-ribosyl)imidazole + H(+) = 5-amino-1-(5-phospho-D-ribosyl)imidazole-4-carboxylate
- PurC, Phosphoribosylaminoimidazole-succinocarboxamide (SAICAR) synthase (COG0152; EC 6.3.2.6): D5400_RS11125 (WP_126010082.1, 254 aa)
  5-amino-1-(5-phospho-D-ribosyl)imidazole-4-carboxylate + L-aspartate + ATP = (2S)-2-[5-amino-1-(5-phospho-beta-D-ribosyl)imidazole-4-carboxamido]succinate + ADP + phosphate + 2 H(+)
- PurB, Adenylosuccinate lyase (COG0015; EC 4.3.2.2): D5400_RS11150 (WP_126010087.1, 435 aa), D5400_RS18650 (WP_126011593.1, 354 aa)
  (1) N(6)-(1,2-dicarboxyethyl)-AMP = fumarate + AMP. (2) (2S)-2-[5-amino-1-(5-phospho-beta-D-ribosyl)imidazole-4-carboxamido]succinate = 5-amino-1-(5-phospho-beta-D-ribosyl)imidazole-4-carboxamide + fumarate
- PurH, Phosphoribosylaminoimidazolecarboxamide formyltransferase (AICAR transformylase) (COG0138; EC 2.1.2.3): D5400_RS02655 (WP_126007406.1, 538 aa)
  (6R)-10-formyltetrahydrofolate + 5-amino-1-(5-phospho-beta-D-ribosyl)imidazole-4-carboxamide = 5-formamido-1-(5-phospho-D-ribosyl)imidazole-4-carboxamide + (6S)-5,6,7,8-tetrahydrofolate
- PurA, Adenylosuccinate synthase (COG0104; EC 6.3.4.4): D5400_RS19000 (WP_126011716.1, 432 aa)
  IMP + L-aspartate + GTP = N(6)-(1,2-dicarboxyethyl)-AMP + GDP + phosphate + 2 H(+)
- GuaB, IMP dehydrogenase/GMP reductase (COG0516; EC 1.1.1.205): D5400_RS17560 (WP_126011211.1, 501 aa)
  IMP + NAD(+) + H2O = XMP + NADH + H(+)
- GuaA1, GMP synthase, glutamine amidotransferase domain (COG0518; EC 6.3.5.2): D5400_RS02950 (WP_126012637.1, 255 aa), D5400_RS17530 (WP_126011201.1, 522 aa)
  XMP + L-glutamine + ATP + H2O = GMP + L-glutamate + AMP + diphosphate + 2 H(+)
- GuaA2, GMP synthase, PP-ATPase domain/subunit (COG0519; EC 6.3.5.2): D5400_RS17530 (WP_126011201.1, 522 aa)
  XMP + L-glutamine + ATP + H2O = GMP + L-glutamate + AMP + diphosphate + 2 H(+)
Not found in this genome: PurT (COG0027), PurP (COG1759), PurO (COG3363)

Pathway or system: Purine biosynthesis.
